AGORA2 Micrococcus luteus NDB3Y10: Lysine metabolism
Organism: Micrococcus luteus NDB3Y10
9 reactions and 4 genes.
Reactions are grouped by the subsystem they have in other AGORA2 strains.

reaction | equation | compartment | EC | gene rule | PMID
DHDPS: dihydrodipicolinate synthase | L-Aspartate 4-semialdehyde + Pyruvate => 2,3-Dihydrodipicolinate + 2 H2O + H+ | cytoplasm | 4.3.3.7 | - | -
DHDPRyr: Dihydrodipicolinate reductase (NADPH), reversible | 2,3-Dihydrodipicolinate + H+ + NADPH <=> NADP+ + 2,3,4,5-Tetrahydrodipicolinate | cytoplasm | 1.3.1.26 | - | -
26DAPLLAT: L,L-diaminopimelate aminotransferase | LL-2,6-Diaminoheptanedioate + 2-Oxoglutarate <=> L-glutamate + H2O + H+ + 2,3,4,5-Tetrahydrodipicolinate | cytoplasm | 2.6.1.83 | - | -
L2A6OD2s: 2,3,4,5-Tetrahydrodipicolinate conversion to L-2-Amino-6-oxopimelate (spontaneous) | H2O + H+ + 2,3,4,5-Tetrahydrodipicolinate => L-2-Amino-6-oxopimelate | cytoplasm | - | - | -
L2A6ODs: L-2-Amino-6-oxopimelate conversion to 2,3,4,5-Tetrahydrodipicolinate (spontaneous) | L-2-Amino-6-oxopimelate => H2O + H+ + 2,3,4,5-Tetrahydrodipicolinate | cytoplasm | - | - | -
THDPS: tetrahydrodipicolinate succinylase | H2O + Succinyl-CoA + 2,3,4,5-Tetrahydrodipicolinate => CoA + N-Succinyl-2-L-amino-6-oxoheptanedioate | cytoplasm | 2.3.1.117 | Micrococcus_luteus_NDB3Y10__.RAST.CDS.1477 | -
SDPDS: succinyl-diaminopimelate desuccinylase | H2O + N-Succinyl-LL-2,6-diaminoheptanedioate => LL-2,6-Diaminoheptanedioate + Succinate | cytoplasm | 3.5.1.18 | Micrococcus_luteus_NDB3Y10__.RAST.CDS.1478 | -
DAPE: diaminopimelate epimerase | LL-2,6-Diaminoheptanedioate <=> meso-2,6-Diaminoheptanedioate | cytoplasm | 5.1.1.7 | Micrococcus_luteus_NDB3Y10__.RAST.CDS.331 | -
DAPDC: diaminopimelate decarboxylase | meso-2,6-Diaminoheptanedioate + H+ => CO2 + L-lysine | cytoplasm | 4.1.1.20 | Micrococcus_luteus_NDB3Y10__.RAST.CDS.1150 | -